(S)-allantoin degradation in Letharia lupina

Class: Nitrogen metabolism. Proteins placed by automatic annotation (unreviewed entries).

Sub-pathway: allantoate from (S)-allantoin
Step 1 of 1: allantoinase (EC 3.5.2.5). Genes: HO133_006010 (A0A8H6F8L5)
  (S)-allantoin + H2O = allantoate + H(+) [RHEA:17029]
